# Benzoate Catabolism Pathway (benABCD Operon Activation) (SMP0646691)

Organism: Bacteroides graminisolvens DSM 19988 = JCM 15093
Category: Metabolite Pathway / Metabolic
Propagated by homology from SMP0290488

## Summary
The benzoate catabolism pathway is a key metabolic pathway that allows bacteria to utilize benzoate as a carbon source and involves the conversion of benzoate into intermediates that can enter the citric acid cycle. The benABCD operon responsible contains 4 genes benA, benB, benC, benD. The operon is activated by the benM gene which encodes for a transcriptional regulator and is outside of this operon. This operon is activated in the presence of benzoate, which binds to the transcriptional regulator, enhancing its ability to bind the promoter and facilitate RNA polymerase recruitment, thus initiating transcription. benA encodes benzoate 1,2-dioxygenase alpha subunit, which is part of the enzyme complex that catalyzes the initial dioxygenation of benzoate to form catechol which enters the catechil ortho-cleavage pathway and eventually feeds the TCA cycle. benB encodes benzoate 1,2-dioxygenase beta subunit, which works in conjunction with BenA to catalyze the same reaction. benC encodes a reductase that reduces NAD to NADH which is required in the BenAB complex for the dioxygenation reaction to form dihydrodiol. benD encodes cis-1,2-dihydroxycyclohexa-3,5-diene-1-carboxylate dehydrogenase, which converts the intermediate product (dihydrodiol) into catechol. Additionally, the operon is influenced by benK and benP which are also outside of the operon and encode for membrane transporters involved in the uptake of benzoate into the cell.

## Proteins
DNA-directed RNA polymerase subunit alpha; Reductase; DNA-directed RNA polymerase; Hydrogen peroxide-inducible genes activator; 3-oxoacyl-[acyl-carrier-protein] reductase; RpoA

## Genes in the diagram
benA, benB, benC, benD

## Compounds and other labels in the diagram
Benzoic acid; Carbon dioxide; Carboxylate; Catechol; cis,cis-Muconic acid; Hydrogen Ion; NAD; NADH; Oxidized ferredoxin; Oxygen; Promoter; Protein; Reduced ferredoxin